Amphritea atlantica GY6

Carbohydrate-active enzymes of this genome, by CAZy family (locus or protein name [GenBank protein]).
Taxonomy ID: 355243
Lineage: cellular organisms; Bacteria; Pseudomonadati; Pseudomonadota; Gammaproteobacteria; Oceanospirillales; Oceanospirillaceae; Amphritea
Glycoside Hydrolases (GH) in 13 proteins; GlycosylTransferases (GT) in 30 proteins; Carbohydrate Esterases (CE) in 2 proteins; Carbohydrate-Binding Modules (CBM) in 5 proteins

GH3 (1): KDX31_07545 (NagZ) [UTW04843.1]
GH13 (1): KDX31_05350 [UTW04436.1]
GH23 (3): KDX31_09975 [UTW01708.1]; KDX31_14520 (MltF) [UTW02555.1]; KDX31_07235 [UTW04784.1]
GH23+CBM50+CBM50+CBM50 (1): KDX31_07490 [UTW04833.1]
GH32 (1): KDX31_04710 [UTW04317.1]
GH73 (2): KDX31_16795 [UTW02966.1]; KDX31_15730 (FlgJ) [UTW02782.1]
GH103 (1): KDX31_16925 (MltB) [UTW02991.1]
GHnc (3): KDX31_15430 [UTW02725.1]; KDX31_08880 (MltG) [UTW05090.1]; KDX31_16920 [UTW02990.1]
GT1 (1): KDX31_14265 [UTW02506.1]
GT2 (9): KDX31_15355 [UTW02710.1]; KDX31_20710 [UTW05542.1]; KDX31_08550 [UTW05032.1]; KDX31_15360 [UTW02711.1]; KDX31_02320 [UTW03889.1]; KDX31_20695 [UTW05539.1]; KDX31_09195 [UTW05147.1]; KDX31_14050 [UTW02469.1]; KDX31_16885 [UTW02983.1]
GT4 (3): KDX31_03995 [UTW04187.1]; KDX31_14035 [UTW02466.1]; KDX31_14040 [UTW02467.1]
GT9 (1): KDX31_20745 (RfaC) [UTW05549.1]
GT19 (1): KDX31_16570 (LpxB) [UTW02925.1]
GT28 (1): KDX31_13765 (MurG) [UTW02413.1]
GT30 (1): KDX31_20670 (WaaA) [UTW05737.1]
GT51 (4): KDX31_08370 (MtgA) [UTW04997.1]; KDX31_00225 (MrcB) [UTW03515.1]; KDX31_02490 [UTW03921.1]; KDX31_17750 [UTW03146.1]
GT81 (1): KDX31_05345 [UTW04435.1]
GT83 (1): KDX31_17550 [UTW03109.1]
GT119 (2): KDX31_16930 (RodA) [UTW02992.1]; KDX31_13770 (FtsW) [UTW02414.1]
GT121 (3): KDX31_20725 [UTW05545.1]; KDX31_06130 [UTW04579.1]; KDX31_09890 [UTW01694.1]
GTnc (2): KDX31_20735 [UTW05547.1]; KDX31_20700 [UTW05540.1]
CE4 (1): KDX31_12585 (PuuE) [UTW02195.1]
CE11 (1): KDX31_13735 [UTW02409.1]
CBM50 (4): KDX31_01650 [UTW05258.1]; KDX31_18970 [UTW03366.1]; KDX31_16510 [UTW02915.1]; KDX31_02980 [UTW05281.1]